MapMan bin: Protein homeostasis > protein quality control > Hsp60 chaperone system > Hsp60-co-chaperone (Hsp20)
Species: Davidia involucrata
Database: MapMan bin assignment (PLAZA 5.0)
Identifier: 19.1.7.2
Parent bin: Protein homeostasis > protein quality control > Hsp60 chaperone system

Genes assigned to this bin (2):
- Dinv25529
- Dinv42419
